Organism: Nicotiana attenuata. Proteins placed by automatic annotation (unreviewed entries).

Sub-pathway: L-glutamate 5-semialdehyde from L-glutamate
Step 2 of 2: glutamate-5-semialdehyde dehydrogenase (EC 1.2.1.41); glutamate 5-kinase (EC 2.7.2.11). Genes: PRO2_0 (A4A49_17021, A0A1J6I032), PRO2_1 (A4A49_18932, A0A314KH60)
  L-glutamate 5-semialdehyde + phosphate + NADP(+) = L-glutamyl 5-phosphate + NADPH + H(+) [RHEA:19541]
  L-glutamate + ATP = L-glutamyl 5-phosphate + ADP [RHEA:14877]

Sub-pathway: L-glutamate 5-semialdehyde from L-ornithine
Step 1 of 1: ornithine aminotransferase (EC 2.6.1.13). Genes: DELTA-OAT (A4A49_09102, A0A314LFZ3)
  a 2-oxocarboxylate + L-ornithine = L-glutamate 5-semialdehyde + an L-alpha-amino acid [RHEA:13877]

Sub-pathway: L-proline from L-glutamate 5-semialdehyde
Step 1 of 1: pyrroline-5-carboxylate reductase (EC 1.5.1.2). Genes: P5CR (A4A49_21201, A0A1J6J8W1)
  L-proline + NADP(+) = (S)-1-pyrroline-5-carboxylate + NADPH + 2 H(+) [RHEA:14109]
  L-proline + NAD(+) = (S)-1-pyrroline-5-carboxylate + NADH + 2 H(+) [RHEA:14105]

Pathway: L-proline biosynthesis (amino-acid biosynthesis) in Nicotiana attenuata.
